Phospholipid biosynthesis in Flavihumibacter rivuli IMCC34838

Genome GCF_018595685.2 (Bacteroidota); 5 of 8 orthologous groups present.

- PlsC, 1-acyl-sn-glycerol-3-phosphate acyltransferase (COG0204; EC 2.3.1.51): KJS94_RS01365 (WP_239804245.1, 280 aa), KJS94_RS04430 (WP_214446109.1, 248 aa), KJS94_RS05545 (WP_214446633.1, 245 aa), KJS94_RS15640 (WP_214448499.1, 189 aa), KJS94_RS16090 (WP_214448414.1, 423 aa)
  a 1-acyl-sn-glycero-3-phosphate + an acyl-CoA = a 1,2-diacyl-sn-glycero-3-phosphate + CoA
- CdsA, CDP-diglyceride synthetase (COG0575; EC 2.7.7.41): KJS94_RS15835 (WP_214448463.1, 294 aa)
  a 1,2-diacyl-sn-glycero-3-phosphate + CTP + H(+) = a CDP-1,2-diacyl-sn-glycerol + diphosphate
- Cls, Phosphatidylserine/phosphatidylglycerophosphate/cardiolipin synthase (COG1502; EC 2.7.8.8): KJS94_RS08455 (WP_214447656.1, 392 aa)
  a CDP-1,2-diacyl-sn-glycerol + L-serine = a 1,2-diacyl-sn-glycero-3-phospho-L-serine + CMP + H(+)
- Psd, Phosphatidylserine decarboxylase (COG0688; EC 4.1.1.65): KJS94_RS15920 (WP_214448447.1, 218 aa)
  a 1,2-diacyl-sn-glycero-3-phospho-L-serine + H(+) = a 1,2-diacyl-sn-glycero-3-phosphoethanolamine + CO2
- PgpB, Membrane-associated phospholipid phosphatase (COG0671; EC 3.1.3.27): KJS94_RS04360 (WP_239804291.1, 189 aa), KJS94_RS15665 (WP_214448494.1, 275 aa)
  a 1,2-diacyl-sn-glycero-3-phospho-(1'-sn-glycero-3'-phosphate) + H2O = a 1,2-diacyl-sn-glycero-3-phospho-(1'-sn-glycerol) + phosphate
Not found in this genome: PlsB (COG2937), PgsA (COG0558), PgpA (COG1267)
